EMBL GEMs Nitrosomonas aestuarii Nm69: Threonine and Lysine Metabolism
Organism: Nitrosomonas aestuarii Nm69
12 reactions and 16 genes.
The model file names no subsystems; reactions are grouped by the subsystem or pathway that their identifiers have in BiGG, VMH, KEGG or MetaCyc, so a group may be only a fragment of its pathway.

1. Aspartate-semialdehyde dehydrogenase, EC 1.2.1.11
   L-Aspartate 4-semialdehyde + Nicotinamide adenine dinucleotide phosphate + Phosphate <=> 4-Phospho-L-aspartate + H+ + Nicotinamide adenine dinucleotide phosphate - reduced  (cytosol)
   Genes: WP_090697232.1

2. Aspartate kinase, EC 2.7.2.4
   L-Aspartate + ATP <=> 4-Phospho-L-aspartate + ADP  (cytosol)
   Genes: WP_090701280.1

3. L-allo-threonine dehydrogenase, EC 1.1.1.381
   L-Allo-threonine + Nicotinamide adenine dinucleotide phosphate <=> L-2-Amino-3-oxobutanoate + H+ + Nicotinamide adenine dinucleotide phosphate - reduced  (cytosol)
   Genes: WP_090703130.1

4. Dihydrodipicolinate synthase
   L-Aspartate 4-semialdehyde + Pyruvate => 2,3-Dihydrodipicolinate + H+ + 2 H2O  (cytosol)
   Genes: WP_090696974.1

5. Dihydrodipicolinate reductase (NADPH), EC 1.3.1.26
   2,3-Dihydrodipicolinate + H+ + Nicotinamide adenine dinucleotide phosphate - reduced => Nicotinamide adenine dinucleotide phosphate + 2,3,4,5-Tetrahydrodipicolinate  (cytosol)
   Genes: WP_090698448.1

6. Tetrahydrodipicolinate succinylase, EC 2.3.1.117
   H2O + Succinyl-CoA + 2,3,4,5-Tetrahydrodipicolinate => Coenzyme A + N-Succinyl-2-L-amino-6-oxoheptanedioate  (cytosol)
   Genes: WP_090696994.1

7. Succinyldiaminopimelate transaminase, EC 2.6.1.17
   2-Oxoglutarate + N-Succinyl-LL-2,6-diaminoheptanedioate <=> L-Glutamate + N-Succinyl-2-L-amino-6-oxoheptanedioate  (cytosol)
   Genes: WP_090696992.1

8. Homoserine kinase, EC 2.7.1.39
   ATP + L-Homoserine => ADP + H+ + O-Phospho-L-homoserine  (cytosol)
   Genes: WP_090697954.1

9. Threonine synthase, EC 4.2.3.1
   H2O + O-Phospho-L-homoserine => Phosphate + L-Threonine  (cytosol)
   Genes: WP_090696843.1

10. Succinyl-diaminopimelate desuccinylase, EC 3.5.1.18
   H2O + N-Succinyl-LL-2,6-diaminoheptanedioate => LL-2,6-Diaminoheptanedioate + Succinate  (cytosol)
   Genes: WP_090697185.1 or WP_090700207.1

11. Diaminopimelate epimerase, EC 5.1.1.7
   LL-2,6-Diaminoheptanedioate <=> Meso-2,6-Diaminoheptanedioate  (cytosol)
   Genes: WP_090698591.1 or WP_090699421.1

12. Diaminopimelate decarboxylase, EC 4.1.1.20
   Meso-2,6-Diaminoheptanedioate + H+ => CO2 + L-Lysine  (cytosol)
   Genes: WP_090697488.1 or WP_090700295.1 or WP_090700588.1

Genes: WP_090697232.1, WP_090701280.1, WP_090703130.1, WP_090697488.1, WP_090700295.1, WP_090700588.1, WP_090698591.1, WP_090699421.1, WP_090698448.1, WP_090696974.1, WP_090697954.1, WP_090697185.1, WP_090700207.1, WP_090696992.1, WP_090696994.1, WP_090696843.1